# Chitobiose Degradation (SMP0472090, PW492977)

Organism: Roseburia inulinivorans DSM 16841
Category: Metabolite Pathway / Metabolic
Propagated by homology from SMP0002056

## Description
Diacetylchitobiose (also known as N,N'-diacetylchitobiose and chitobiose) is a sole source of carbon for E.coli. PTS system mannitol-specific EIICBA component facilitates the imports of diacetylchitobiose as well as the phosphorylation to diacetylchitobiose 6'-phosphate. Later on, diacetylchitobiose 6'-phosphate is hydrolyzed to N-monoacetylchitobiose 6'-phosphate, which also produce acetic acid. N-monoacetylchitobiose 6'-phosphate undergoes further hydrolyzation to form N-Acetyl-D-Glucosamine 6-Phosphate and glucosamine by monoacetylchitobiose-6-phosphate hydrolase.

## Genes in the diagram
ROSEINA2194_00913, ROSEINA2194_00046, crh

## Compounds and other labels in the diagram
Acetic acid; Diacetylchitobiose; Diacetylchitobiose-6-phosphate; Glucosamine; N'-monoacetylchitobiose-6'-phosphate; N-Acetyl-D-Glucosamine 6-Phosphate; Water